Pathway: Phosphotransferase system (PTS) - Tritonibacter mobilis
KEGG pathway rmb02060
Organism: Tritonibacter mobilis (Prokaryotes > Bacteria > Alphaproteobacteria > Tritonibacter)
Derived from the reference map by orthology, which does not show that the pathway is active here.
Class: Environmental Information Processing > Membrane transport

Interactions and regulation (reference wiring, genes placed by orthology):
  Key: -> activation, -| inhibition, => induced expression, =| repressed expression, --- binding, -+- dissociation, ..> indirect effect, -/- lost interaction, ... state change.
  K529_011635 [ptsH] -> K529_011640 [manXa] (phosphorylation)
  K529_011640 [manXa] is linked to D-Mannose 6-phosphate (relation type not given)
  D-Mannose is linked to K529_011640 [manXa] (relation type not given)
  Nitrogen is linked to K529_000105 [ptsN] (relation type not given)

Genes:
  K529_011635: phosphate ABC transporter permease [K02784]
  K529_011640: PTS fructose transporter subunit IIA [K02793; EC 2.7.1.191]
  K529_004420: peptidase [K08484; EC 2.7.3.9]
  K529_000105: PTS lactose transporter subunit IIC [K02806; EC 2.7.1.-]
